Ubiquinone and other terpenoid-quinone biosynthesis in unclassified Pseudoflavonifractor (metagenomic species pangenome msp_0701)
Subsystem of Gut microbiome atlas model msp_0701, a genome-scale metabolic model of unclassified Pseudoflavonifractor (metagenomic species pangenome msp_0701). It holds 9 reactions.
The model file names no subsystems; reactions are grouped by the subsystem or pathway that their identifiers have in BiGG, VMH, KEGG or MetaCyc, so a group may be only a fragment of its pathway.

1. L-Tyrosine:2-oxoglutarate aminotransferase (rxn00527), EC 2.6.1.1, 2.6.1.1, 2.6.1.9, 2.6.1.5, 2.6.1.57, 2.6.1.9
   2-Oxoglutarate + L-Tyrosine <-> L-Glutamate + p-hydroxyphenylpyruvate  (cytosol)

2. 2-octaprenyl-6-hydroxyphenol methylase (rxn03395), EC 2.1.1.64
   S-Adenosyl-L-methionine + 2-Octaprenyl-6-hydroxyphenol -> S-Adenosyl-homocysteine + H+ + 2-Octaprenyl-6-methoxyphenol  (cytosol)

3. 3-demethylubiquinone-9 3-o-methyltransferase (rxn11946), EC 2.1.1.64
   S-Adenosyl-L-methionine + 2-Octaprenyl-3-methyl-5-hydroxy-6-methoxy-1,4-benzoquinone <-> S-Adenosyl-homocysteine + Ubiquinone-8  (cytosol)

4. S-adenosyl-L-methionine:3-polyprenylcatechol 1-O-methyltransferase (rxn14029), EC 2.1.1.-
   S-Adenosyl-L-methionine + 3-Polyprenylcatechol <-> S-Adenosyl-homocysteine + 2-Polyprenyl-6-methoxyphenol  (cytosol)

5. rxn04673, EC 2.5.1.-
   1-4-Dihydroxy-2-naphthoate + Phytyl diphosphate -> CO2 + PPi + H+ + Demethylphylloquinone  (cytosol)

6. S-adenosyl-L-methionine:gamma-tocopherol 5-O-methyltransferase (rxn05004), EC 2.1.1.95
   S-Adenosyl-L-methionine + gamma-Tocopherol -> S-Adenosyl-homocysteine + H+ + Vitamin E  (cytosol)

7. rxn07332, EC 2.1.1.-, 2.1.1.295
   S-Adenosyl-L-methionine + 2-Methyl-6-phytylquinol -> S-Adenosyl-homocysteine + H+ + 2,3-Dimethyl-5-phytylquinol  (cytosol)

8. rxn07335, EC 2.1.1.95
   S-Adenosyl-L-methionine + delta-Tocopherol -> S-Adenosyl-homocysteine + H+ + beta-Tocopherol  (cytosol)

9. 2-succinyl-6-hydroxy-2,4-cyclohexadiene-1-carboxylate synthase (rxn11703), EC 4.2.99.20
   2-Succinyl-5-enolpyruvyl-6-hydroxy-3-cyclohexene-1-carboxylate -> Pyruvate + SHCHC  (cytosol)